Organism: Streptococcus pneumoniae TIGR4
Source: SPNE170187Cyc 17.0 (computationally predicted pathway/genome database)

Reactions in order:
1. L-glutamate + pyruvate <=> 2-oxoglutarate + L-alanine (EC 2.6.1.2)
   enzyme: aminotransferase, encoded by SP_1994; located in cytoplasm

Genes (1): SP_1994

Pathway name: alanine biosynthesis II

Identifier: ALANINE-SYN2-PWY
Pathway class: Alanine Biosynthesis
Part of: superpathway of alanine biosynthesis
Evidence: computational
